Biotin biosynthesis in Vibrio quintilis

Class: Cofactor biosynthesis. Proteins placed by automatic annotation (unreviewed entries).

Sub-pathway: 7,8-diaminononanoate from 8-amino-7-oxononanoate (SAM route)
Step 1 of 1: adenosylmethionine--8-amino-7-oxononanoate transaminase (EC 2.6.1.62). Genes: bioA (VQ7734_04319, A0A1M7Z0T7)
  (8S)-8-amino-7-oxononanoate + S-adenosyl-L-methionine = S-adenosyl-4-methylsulfanyl-2-oxobutanoate + (7R,8S)-7,8-diammoniononanoate [RHEA:16861]

Sub-pathway: biotin from 7,8-diaminononanoate
Step 1 of 2: dethiobiotin synthase (EC 6.3.3.3). Genes: bioD1 (VQ7734_04315, A0A1M7Z107)
  (7R,8S)-7,8-diammoniononanoate + CO2 + ATP = (4R,5S)-dethiobiotin + ADP + phosphate + 3 H(+) [RHEA:15805]
Step 2 of 2: biotin synthase (EC 2.8.1.6). Genes: bioB (VQ7734_04318, A0A1M7Z1J0)
  (4R,5S)-dethiobiotin + (sulfur carrier)-SH + 2 reduced [2Fe-2S]-[ferredoxin] + 2 S-adenosyl-L-methionine = (sulfur carrier)-H + biotin + 2 5'-deoxyadenosine + 2 L-methionine + 2 oxidized [2Fe-2S]-[ferredoxin] [RHEA:22060]

Not placed at a step:
Member: malonyl-[acyl-carrier protein] O-methyltransferase (EC 2.1.1.197). Genes: bioC (VQ7734_04316, A0A1M7Z127)
  malonyl-[ACP] + S-adenosyl-L-methionine = malonyl-[ACP] methyl ester + S-adenosyl-L-homocysteine [RHEA:17105]
Member: pimeloyl-[acyl-carrier protein] methyl ester esterase (EC 3.1.1.85). Genes: bioH (VQ7734_04144, A0A1M7Z0L7)
  6-carboxyhexanoyl-[ACP] methyl ester + H2O = 6-carboxyhexanoyl-[ACP] + methanol + H(+) [RHEA:42700]
